MapMan bin: RNA biosynthesis > transcriptional regulation > B3  transcription factor superfamily > transcription factor (ARF)
Species: Lactuca sativa
Database: MapMan bin assignment (PLAZA 5.0)
Identifier: 15.5.5.1
Parent bin: RNA biosynthesis > transcriptional regulation > B3  transcription factor superfamily

Genes assigned to this bin (26):
- Lsat_1_v5_gn_3_68721
- Lsat_1_v5_gn_7_35261
- Lsat_1_v5_gn_8_20161
- Lsat_1_v5_gn_2_98041
- Lsat_1_v5_gn_7_22140
- Lsat_1_v5_gn_2_72540
- Lsat_1_v5_gn_4_51680
- Lsat_1_v5_gn_1_32200
- Lsat_1_v5_gn_9_69060
- Lsat_1_v5_gn_7_27300
- Lsat_1_v5_gn_6_9480
- Lsat_1_v5_gn_5_81601
- Lsat_1_v5_gn_6_84121
- Lsat_1_v5_gn_5_81461
- Lsat_1_v5_gn_2_100181
- Lsat_1_v5_gn_6_46381
- Lsat_1_v5_gn_7_57521
- Lsat_1_v5_gn_7_74681
- Lsat_1_v5_gn_2_12381
- Lsat_1_v5_gn_2_112381
- Lsat_1_v5_gn_9_2121
- Lsat_1_v5_gn_6_30741
- Lsat_1_v5_gn_9_46321
- Lsat_1_v5_gn_5_139420
- Lsat_1_v5_gn_5_9980
- Lsat_1_v5_gn_3_11900
